Organism: Capsicum annuum
Source: MapMan bin assignment (PLAZA 5.0)

Genes assigned to this bin (1):
- CAN.G648.11

MapMan bin: Cell cycle organisation > mitosis and meiosis > meiotic recombination > meiotic crossover > class I interference-sensitive crossover pathway > pachytene checkpoint protein (PCH2/CRC1)
Identifier: 13.3.5.5.1.7
Parent bin: Cell cycle organisation > mitosis and meiosis > meiotic recombination > meiotic crossover > class I interference-sensitive crossover pathway
